# Benzoate degradation - Halotalea alkalilenta
KEGG pathway haa00362
Organism: Halotalea alkalilenta (Prokaryotes > Bacteria > other Gammaproteobacteria > Halotalea)
Genes are placed on KEGG's reference pathway by orthology. The organism may not use every step.
Only part of this genome's gene assignments is listed here.
Class: Metabolism > Xenobiotics biodegradation and metabolism

## Reactions
cis,cis-Muconate <=> (S)-5-Oxo-2,5-dihydrofuran-2-acetate (R06989, EC 5.5.1.1). Catalysed by muconate cycloisomerase: A5892_16475.
Cyclohexane-1-carboxylate => trans-4-Hydroxycyclohexanecarboxylate. Cyclohexane-1-carboxylate + 2 Reduced ferredoxin + Oxygen + 2 H+ <=> trans-4-Hydroxycyclohexanecarboxylate + 2 Oxidized ferredoxin + H2O (R13327, EC 1.14.15.40). Catalysed by 3-phenylpropionate/trans-cinnamate dioxygenase ferredoxin reductase component: A5892_05565.
Catechol => 2-Hydroxymuconate semialdehyde. Catechol + Oxygen <=> 2-Hydroxymuconate semialdehyde (R00816, EC 1.13.11.2). Catalysed by catechol 2,3-dioxygenase: A5892_07280.
2-Hydroxymuconate <=> gamma-Oxalocrotonate (R03966, EC 5.3.2.6). Catalysed by 4-oxalocrotonate tautomerase: A5892_13305.
3-Oxoadipyl-CoA => Succinyl-CoA + Acetyl-CoA. Succinyl-CoA + Acetyl-CoA <=> CoA + 3-Oxoadipyl-CoA (R00829, EC 2.3.1.16, 2.3.1.174). Catalysed by acetyl-CoA acyltransferase: A5892_18035; 3-oxoadipyl-CoA thiolase: A5892_10455.
3-Hydroxypimeloyl-CoA => 3-Oxopimeloyl-CoA. 3-Hydroxypimeloyl-CoA + NAD+ <=> 3-Oxopimeloyl-CoA + NADH + H+ (R05305, EC 1.1.1.35). Catalysed by 3-hydroxyacyl-CoA dehydrogenase / enoyl-CoA hydratase / 3-hydroxybutyryl-CoA epimerase: A5892_05420; 3-hydroxyacyl-CoA dehydrogenase: A5892_18030.
3-Oxopimeloyl-CoA => Glutaryl-CoA. 3-Oxopimeloyl-CoA + CoA <=> Glutaryl-CoA + Acetyl-CoA (R05586, EC 2.3.1.16). Catalysed by acetyl-CoA acyltransferase: A5892_18035.
Crotonoyl-CoA => (S)-3-Hydroxybutanoyl-CoA. (S)-3-Hydroxybutanoyl-CoA <=> Crotonoyl-CoA + H2O (R03026, EC 4.2.1.17). Catalysed by enoyl-CoA hydratase: A5892_10425; 3-hydroxyacyl-CoA dehydrogenase / enoyl-CoA hydratase / 3-hydroxybutyryl-CoA epimerase: A5892_05420.
(S)-3-Hydroxybutanoyl-CoA => Acetoacetyl-CoA. (S)-3-Hydroxybutanoyl-CoA + NADP+ <=> Acetoacetyl-CoA + NADPH + H+ (R01976, EC 1.1.1.157). Catalysed by 3-hydroxybutyryl-CoA dehydrogenase: A5892_00725, A5892_10430.
Acetoacetyl-CoA => Acetyl-CoA. 2 Acetyl-CoA <=> CoA + Acetoacetyl-CoA (R00238, EC 2.3.1.16, 2.3.1.9). Catalysed by acetyl-CoA C-acetyltransferase: A5892_02215, A5892_05425; acetyl-CoA acyltransferase: A5892_18035.
3-Sulfocatechol => 2-Hydroxymuconate. 3-Sulfocatechol + Oxygen + H2O <=> 2-Hydroxymuconate + Sulfite (R07795, EC 1.13.11.2). Catalysed by catechol 2,3-dioxygenase: A5892_07280.
